TRNA-queuosine biosynthesis in Sphingobium jiangsuense

Class: tRNA modification. Proteins placed by automatic annotation (unreviewed entries).

Member: preQ1 synthase (EC 1.7.1.13). Genes: queF (GGR43_001897, A0A7W6BM81)
  7-aminomethyl-7-carbaguanine + 2 NADP(+) = 7-cyano-7-carbaguanine + 2 NADPH + 3 H(+) [RHEA:13409]
Member: tRNA-guanosine(34) preQ1 transglycosylase (EC 2.4.2.29). Genes: tgt (GGR43_002366, A0A7W6BKJ2)
  7-aminomethyl-7-carbaguanine + guanosine(34) in tRNA = 7-aminomethyl-7-carbaguanosine(34) in tRNA + guanine [RHEA:24104]
Member: S-adenosylmethionine:tRNA ribosyltransferase-isomerase (EC 2.4.99.17). Genes: queA (GGR43_002371, A0A7W6FQ19)
  7-aminomethyl-7-carbaguanosine(34) in tRNA + S-adenosyl-L-methionine = epoxyqueuosine(34) in tRNA + adenine + L-methionine + 2 H(+) [RHEA:32155]
Member: epoxyqueuosine reductase (EC 1.17.99.6). Genes: queG (GGR43_001232, A0A7W6BGB5)
  epoxyqueuosine(34) in tRNA + AH2 = queuosine(34) in tRNA + A + H2O [RHEA:32159]
